Pathway: Selenocompound metabolism - Parasedimentitalea marina
KEGG pathway sedi00450
Organism: Parasedimentitalea marina (Prokaryotes > Bacteria > Alphaproteobacteria > Parasedimentitalea)
Projected from a reference pathway through KEGG orthologs, so not all of it need apply to this organism.
Class: Metabolism > Metabolism of other amino acids

## Reactions
  L-Selenocysteine => L-Alanine + Hydrogen selenide. L-Selenocysteine + Reduced acceptor <=> Hydrogen selenide + L-Alanine + Acceptor (R03599, EC 4.4.1.16). Catalysed by cysteine desulfurase / selenocysteine lyase: EBB79_10395.
  Hydrogen selenide => Selenophosphoric acid. ATP + Hydrogen selenide + H2O <=> AMP + Selenophosphoric acid + Orthophosphate (R03595, EC 2.7.9.3). Catalysed by selenide, water dikinase: selD (EBB79_07520).
  Selenate => Adenylyl selenate. ATP + Selenate <=> Diphosphate + Adenylyl selenate (R04929, EC 2.7.7.4). Catalysed by sulfate adenylyltransferase: EBB79_16105.
  L-Selenocysteine => L-Selenocystathionine. O-Phosphorylhomoserine + L-Selenocysteine <=> L-Selenocystathionine + Orthophosphate (R04944, EC 2.5.1.48). Catalysed by cystathionine gamma-synthase: EBB79_14825.
  L-Selenocystathionine => Selenohomocysteine. L-Selenocystathionine + H2O <=> Selenohomocysteine + Ammonia + Pyruvate (R04941, EC 4.4.1.13). Catalysed by cysteine-S-conjugate beta-lyase: EBB79_00975.
  Selenohomocysteine => L-Selenomethionine. Selenohomocysteine + 5-Methyltetrahydropteroyltri-L-glutamate <=> L-Selenomethionine + Tetrahydropteroyltri-L-glutamate (R09365, EC 2.1.1.13). Catalysed by 5-methyltetrahydrofolate--homocysteine methyltransferase: EBB79_10705, bmt (EBB79_11710).
  L-Selenomethionine => Methaneselenol. L-Selenomethionine + H2O <=> Methaneselenol + Ammonia + 2-Oxobutanoate (R04770, EC 4.4.1.11). Catalysed by methionine-gamma-lyase: EBB79_11820.
  L-Selenomethionine => Selenomethionyl-tRNA(Met). ATP + L-Selenomethionine + tRNA(Met) <=> AMP + Diphosphate + Selenomethionyl-tRNA(Met) (R04773, EC 6.1.1.10). Catalysed by methionyl-tRNA synthetase: EBB79_05520.
  L-Selenocysteine => L-Selenocystathionine. O-Succinyl-L-homoserine + L-Selenocysteine <=> L-Selenocystathionine + Succinate (R04946, EC 2.5.1.48). Catalysed by cystathionine gamma-synthase: EBB79_14825.
  Selenite => Hydrogen selenide. Hydrogen selenide + 3 NADP+ + 3 H2O <=> Selenite + 3 NADPH + 5 H+ (R03596, EC 1.8.1.9). Catalysed by thioredoxin reductase (NADPH): trxB (EBB79_16095).
  Methylselenic acid => Methaneselenol. 2 NADPH + 2 H+ + Methylselenic acid <=> 2 NADP+ + 2 H2O + Methaneselenol (R09372, EC 1.8.1.9). Catalysed by thioredoxin reductase (NADPH): trxB.
